Purine metabolism - Wallemia mellicola
KEGG pathway wse00230
Organism: Wallemia mellicola (Eukaryotes > Fungi > Basidiomycetes > Wallemiomycetes)
Genes are placed on KEGG's reference pathway by orthology. The organism may not use every step.
Only part of this genome's gene assignments is listed here.
Class: Metabolism > Nucleotide metabolism

[Adenine ribonucleotide biosynthesis, IMP => ADP,ATP (module M00049, complete in this genome)]
Step 1: IMP => N6-(1,2-Dicarboxyethyl)-AMP. GTP + IMP + L-Aspartate <=> GDP + Orthophosphate + N6-(1,2-Dicarboxyethyl)-AMP (R01135, EC 6.3.4.4). Catalysed by adenylosuccinate synthase: WALSEDRAFT_32392.
Step 2: N6-(1,2-Dicarboxyethyl)-AMP => AMP. N6-(1,2-Dicarboxyethyl)-AMP <=> Fumarate + AMP (R01083, EC 4.3.2.2). Catalysed by adenylosuccinate lyase: WALSEDRAFT_33886.
Step 3: AMP <=> ADP. ATP + AMP <=> 2 ADP (R00127, EC 2.7.4.3). Catalysed by adenylate kinase: WALSEDRAFT_31703; adenylate kinase: WALSEDRAFT_45205. Alternatively: Nucleoside triphosphate + AMP <=> NDP + ADP (R00333, EC 2.7.4.10). Catalysed by nucleoside-triphosphate--adenylate kinase: WALSEDRAFT_60064.
Step 4: ADP <=> ATP. ATP + NDP <=> ADP + Nucleoside triphosphate (R00331, EC 2.7.4.6). Catalysed by nucleoside-diphosphate kinase: WALSEDRAFT_32302, WALSEDRAFT_67245.

[Guanine ribonucleotide biosynthesis, IMP => GDP,GTP (module M00050, complete in this genome)]
Step 1: IMP => Xanthosine 5'-phosphate. IMP + NAD+ + H2O <=> Xanthosine 5'-phosphate + NADH + H+ (R01130, EC 1.1.1.205). Catalysed by IMP dehydrogenase: WALSEDRAFT_33560.
Step 2: Xanthosine 5'-phosphate => GMP. ATP + Xanthosine 5'-phosphate + Ammonia <=> AMP + Diphosphate + GMP (R01230, EC 6.3.5.2). Catalysed by GMP synthase (glutamine-hydrolysing): WALSEDRAFT_31468. Alternatively: ATP + Xanthosine 5'-phosphate + L-Glutamine + H2O <=> AMP + Diphosphate + GMP + L-Glutamate (R01231, EC 6.3.5.2). Catalysed by GMP synthase (glutamine-hydrolysing): WALSEDRAFT_31468.
Step 3: GMP <=> GDP. ATP + GMP <=> ADP + GDP (R00332, EC 2.7.4.8). Catalysed by guanylate kinase: WALSEDRAFT_60112.
Step 4: GDP <=> GTP. ATP + GDP <=> ADP + GTP (R00330, EC 2.7.4.6). Catalysed by nucleoside-diphosphate kinase: WALSEDRAFT_32302, WALSEDRAFT_67245.

[Deoxyribonucleotide biosynthesis, ADP/GDP/CDP/UDP => dATP/dGTP/dCTP/dUTP (module M00053, complete in this genome)]
Step 1: ADP => dADP. dADP + Thioredoxin disulfide + H2O <=> Thioredoxin + ADP (R02017, EC 1.17.4.1). Catalysed by ribonucleoside-diphosphate reductase subunit M1: WALSEDRAFT_31633; ribonucleoside-diphosphate reductase subunit M2: WALSEDRAFT_59996.
Step 2: dADP <=> dATP. ATP + dADP <=> ADP + dATP (R01137, EC 2.7.4.6). Catalysed by nucleoside-diphosphate kinase: WALSEDRAFT_32302, WALSEDRAFT_67245.
Step 3: New starting compound: GDP => dGDP. dGDP + Thioredoxin disulfide + H2O <=> GDP + Thioredoxin (R02019, EC 1.17.4.1). Catalysed by ribonucleoside-diphosphate reductase subunit M1: WALSEDRAFT_31633; ribonucleoside-diphosphate reductase subunit M2: WALSEDRAFT_59996.
Step 4: dGDP <=> dGTP. ATP + dGDP <=> ADP + dGTP (R01857, EC 2.7.4.6). Catalysed by nucleoside-diphosphate kinase: WALSEDRAFT_32302, WALSEDRAFT_67245.
Step 5: New starting compound: CDP => dCDP. dCDP + Thioredoxin disulfide + H2O <=> Thioredoxin + CDP (R02024, EC 1.17.4.1). Catalysed by ribonucleoside-diphosphate reductase subunit M1: WALSEDRAFT_31633; ribonucleoside-diphosphate reductase subunit M2: WALSEDRAFT_59996.
Step 6: dCDP => dCTP. ATP + dCDP <=> ADP + dCTP (R02326, EC 2.7.4.6). Catalysed by nucleoside-diphosphate kinase: WALSEDRAFT_32302, WALSEDRAFT_67245.
Step 7: New starting compound: UDP => dUDP. dUDP + Thioredoxin disulfide + H2O <=> Thioredoxin + UDP (R02018, EC 1.17.4.1). Catalysed by ribonucleoside-diphosphate reductase subunit M1: WALSEDRAFT_31633; ribonucleoside-diphosphate reductase subunit M2: WALSEDRAFT_59996.
Step 8: dUDP => dUTP. ATP + dUDP <=> ADP + dUTP (R02331, EC 2.7.4.6). Catalysed by nucleoside-diphosphate kinase: WALSEDRAFT_32302, WALSEDRAFT_67245.

[De novo purine biosynthesis, PRPP + glutamine => IMP (module M00048, partly present)]
Step 1: 5-Phospho-alpha-D-ribose 1-diphosphate + L-Glutamine => 5-Phosphoribosylamine. 5-Phosphoribosylamine + Diphosphate + L-Glutamate <=> L-Glutamine + 5-Phospho-alpha-D-ribose 1-diphosphate + H2O (R01072, EC 2.4.2.14). Catalysed by amidophosphoribosyltransferase: WALSEDRAFT_59141.
Step 2: 5-Phosphoribosylamine => 5'-Phosphoribosylglycinamide. Reaction R04144.
Step 3: 5'-Phosphoribosylglycinamide => 5'-Phosphoribosyl-N-formylglycinamide. 10-Formyltetrahydrofolate + 5'-Phosphoribosylglycinamide <=> Tetrahydrofolate + 5'-Phosphoribosyl-N-formylglycinamide (R04325, EC 2.1.2.2). Catalysed by phosphoribosylglycinamide formyltransferase: WALSEDRAFT_51343.
Step 4: 5'-Phosphoribosyl-N-formylglycinamide => 2-(Formamido)-N1-(5'-phosphoribosyl)acetamidine. ATP + 5'-Phosphoribosyl-N-formylglycinamide + L-Glutamine + H2O <=> ADP + Orthophosphate + 2-(Formamido)-N1-(5'-phosphoribosyl)acetamidine + L-Glutamate (R04463, EC 6.3.5.3). Catalysed by phosphoribosylformylglycinamidine synthase: WALSEDRAFT_33926.
Step 5: 2-(Formamido)-N1-(5'-phosphoribosyl)acetamidine => Aminoimidazole ribotide. Reaction R04208.
Step 6: Aminoimidazole ribotide => 5-Carboxyamino-1-(5-phospho-D-ribosyl)imidazole. Reaction R07404.
Step 7: 5-Carboxyamino-1-(5-phospho-D-ribosyl)imidazole <=> 1-(5-Phospho-D-ribosyl)-5-amino-4-imidazolecarboxylate. Reaction R07405.
* Alternative to steps 6-7: Aminoimidazole ribotide <=> 1-(5-Phospho-D-ribosyl)-5-amino-4-imidazolecarboxylate. 1-(5-Phospho-D-ribosyl)-5-amino-4-imidazolecarboxylate <=> Aminoimidazole ribotide + CO2 (R04209, EC 4.1.1.21). Catalysed by phosphoribosylaminoimidazole carboxylase: WALSEDRAFT_33155.
Step 8: 1-(5-Phospho-D-ribosyl)-5-amino-4-imidazolecarboxylate <=> 1-(5'-Phosphoribosyl)-5-amino-4-(N-succinocarboxamide)-imidazole. ATP + 1-(5-Phospho-D-ribosyl)-5-amino-4-imidazolecarboxylate + L-Aspartate <=> ADP + Orthophosphate + 1-(5'-Phosphoribosyl)-5-amino-4-(N-succinocarboxamide)-imidazole (R04591, EC 6.3.2.6). Catalysed by phosphoribosylaminoimidazole-succinocarboxamide synthase: WALSEDRAFT_61482.
Step 9: 1-(5'-Phosphoribosyl)-5-amino-4-(N-succinocarboxamide)-imidazole <=> 1-(5'-Phosphoribosyl)-5-amino-4-imidazolecarboxamide. 1-(5'-Phosphoribosyl)-5-amino-4-(N-succinocarboxamide)-imidazole <=> Fumarate + 1-(5'-Phosphoribosyl)-5-amino-4-imidazolecarboxamide (R04559, EC 4.3.2.2). Catalysed by adenylosuccinate lyase: WALSEDRAFT_33886.
Step 10: 1-(5'-Phosphoribosyl)-5-amino-4-imidazolecarboxamide => 1-(5'-Phosphoribosyl)-5-formamido-4-imidazolecarboxamide. 10-Formyltetrahydrofolate + 1-(5'-Phosphoribosyl)-5-amino-4-imidazolecarboxamide <=> Tetrahydrofolate + 1-(5'-Phosphoribosyl)-5-formamido-4-imidazolecarboxamide (R04560, EC 2.1.2.3). Catalysed by phosphoribosylaminoimidazolecarboxamide formyltransferase / IMP cyclohydrolase: WALSEDRAFT_51483.
Step 11: 1-(5'-Phosphoribosyl)-5-formamido-4-imidazolecarboxamide <=> IMP. IMP + H2O <=> 1-(5'-Phosphoribosyl)-5-formamido-4-imidazolecarboxamide (R01127, EC 3.5.4.10). Catalysed by phosphoribosylaminoimidazolecarboxamide formyltransferase / IMP cyclohydrolase: WALSEDRAFT_51483.

[Purine degradation, xanthine => urea (module M00546, partly present)]
Step 1: Xanthine => Urate. Reaction R02103 or R02107.
Step 2: Urate => 5-Hydroxyisourate. Urate + Oxygen + H2O <=> 5-Hydroxyisourate + Hydrogen peroxide (R02106, EC 1.7.3.3). Catalysed by urate oxidase: WALSEDRAFT_59270.
Step 3: 5-Hydroxyisourate => 5-Hydroxy-2-oxo-4-ureido-2,5-dihydro-1H-imidazole-5-carboxylate. 5-Hydroxyisourate + H2O <=> 5-Hydroxy-2-oxo-4-ureido-2,5-dihydro-1H-imidazole-5-carboxylate (R06601, EC 3.5.2.17). Catalysed by 5-hydroxyisourate hydrolase: WALSEDRAFT_67165.
Step 4: 5-Hydroxy-2-oxo-4-ureido-2,5-dihydro-1H-imidazole-5-carboxylate => (S)-Allantoin. Reaction R06604.
Step 5: (S)-Allantoin <=> Allantoate. (S)-Allantoin + H2O <=> Allantoate (R02425, EC 3.5.2.5). Catalysed by allantoinase: WALSEDRAFT_50992, WALSEDRAFT_66918.
Step 6: Allantoate <=> Urea. Allantoate + H2O <=> (S)-Ureidoglycolate + Urea (R02422, EC 3.5.3.4). Catalysed by allantoicase: WALSEDRAFT_59974.

[Guanine ribonucleotide degradation, GMP => Urate (module M00959, partly present)]
Step 1: GMP => Guanosine. Reaction R01227.
Step 2: Guanosine <=> Guanine. Guanosine + Orthophosphate <=> Guanine + alpha-D-Ribose 1-phosphate (R02147, EC 2.4.2.1). Catalysed by purine-nucleoside phosphorylase: WALSEDRAFT_65587.
Step 3: Guanine => Xanthine. Guanine + H2O <=> Xanthine + Ammonia (R01676, EC 3.5.4.3). Catalysed by guanine deaminase: WALSEDRAFT_65211.
Step 4: Xanthine => Urate. Reaction R02103 or R02107.

[Further reactions]
* AMP => IMP. AMP + H2O <=> IMP + Ammonia (R00181, EC 3.5.4.6). Catalysed by AMP deaminase: WALSEDRAFT_32531.
* Adenosine => Inosine. Adenosine + H2O <=> Inosine + Ammonia (R01560, EC 3.5.4.4). Catalysed by adenosine deaminase CECR1: WALSEDRAFT_59987.
* Inosine <=> Hypoxanthine. Inosine + Orthophosphate <=> Hypoxanthine + alpha-D-Ribose 1-phosphate (R01863, EC 2.4.2.1). Catalysed by purine-nucleoside phosphorylase: WALSEDRAFT_65587.
* D-Ribose 5-phosphate => 5-Phospho-alpha-D-ribose 1-diphosphate. ATP + D-Ribose 5-phosphate <=> AMP + 5-Phospho-alpha-D-ribose 1-diphosphate (R01049, EC 2.7.6.1). Catalysed by ribose-phosphate pyrophosphokinase: WALSEDRAFT_43822, WALSEDRAFT_59546.
* 1-(5'-Phosphoribosyl)-5-amino-4-imidazolecarboxamide <=> 5-Amino-4-imidazolecarboxyamide. 1-(5'-Phosphoribosyl)-5-amino-4-imidazolecarboxamide + Diphosphate <=> 5-Amino-4-imidazolecarboxyamide + 5-Phospho-alpha-D-ribose 1-diphosphate (R04378, EC 2.4.2.7). Catalysed by adenine phosphoribosyltransferase: WALSEDRAFT_36655.
* Adenine <=> Deoxyadenosine. Deoxyadenosine + Orthophosphate <=> Adenine + 2-Deoxy-D-ribose 1-phosphate (R02557, EC 2.4.2.1). Catalysed by purine-nucleoside phosphorylase: WALSEDRAFT_65587.
* dAMP <=> dADP. ATP + dAMP <=> ADP + dADP (R01547, EC 2.7.4.3). Catalysed by adenylate kinase: WALSEDRAFT_31703; adenylate kinase: WALSEDRAFT_45205.
* dAMP <=> Deoxyadenosine. dAMP + H2O <=> Deoxyadenosine + Orthophosphate (R02088, EC 3.1.3.89). Catalysed by 5'-deoxynucleotidase: WALSEDRAFT_15985.
* Deoxyadenosine => Deoxyinosine. Deoxyadenosine + H2O <=> Deoxyinosine + Ammonia (R02556, EC 3.5.4.4). Catalysed by adenosine deaminase CECR1: WALSEDRAFT_59987.
* Deoxyinosine <=> Hypoxanthine. Deoxyinosine + Orthophosphate <=> Hypoxanthine + 2-Deoxy-D-ribose 1-phosphate (R02748, EC 2.4.2.1). Catalysed by purine-nucleoside phosphorylase: WALSEDRAFT_65587.
* AMP <=> Adenine. AMP + Diphosphate <=> Adenine + 5-Phospho-alpha-D-ribose 1-diphosphate (R00190, EC 2.4.2.7). Catalysed by adenine phosphoribosyltransferase: WALSEDRAFT_36655.
* Adenosine <=> AMP. ATP + Adenosine <=> ADP + AMP (R00185, EC 2.7.1.20). Catalysed by adenosine kinase: WALSEDRAFT_60239.
* Adenosine <=> Adenine. Adenosine + Orthophosphate <=> Adenine + alpha-D-Ribose 1-phosphate (R01561, EC 2.4.2.1). Catalysed by purine-nucleoside phosphorylase: WALSEDRAFT_65587.
* Xanthosine <=> Xanthine. Xanthosine + Orthophosphate <=> Xanthine + alpha-D-Ribose 1-phosphate (R02297, EC 2.4.2.1). Catalysed by purine-nucleoside phosphorylase: WALSEDRAFT_65587.
* Urea => HCO3- + Ammonia. Urea + 2 H2O <=> HCO3- + 2 Ammonia (R13420, EC 3.5.1.5). Catalysed by urease: WALSEDRAFT_34262.
* ADP => AMP. ADP + H2O <=> AMP + Orthophosphate (R00122, EC 3.6.1.5). Catalysed by Golgi apyrase: WALSEDRAFT_66984.
* ADP => P1,P4-Bis(5'-adenosyl)tetraphosphate. ADP + ATP <=> Orthophosphate + P1,P4-Bis(5'-adenosyl)tetraphosphate (R00126, EC 2.7.7.53). Catalysed by sulfate adenylyltransferase (ADP) / ATP adenylyltransferase: WALSEDRAFT_44815.
* ATP => ADP. ATP + H2O <=> ADP + Orthophosphate (R00086, EC 3.6.1.5). Catalysed by Golgi apyrase: WALSEDRAFT_66984.
* ATP => 3',5'-Cyclic AMP. ATP <=> 3',5'-Cyclic AMP + Diphosphate (R00089, EC 4.6.1.1). Catalysed by adenylate cyclase: WALSEDRAFT_43426.
* GDP => GMP. GDP + H2O <=> GMP + Orthophosphate (R00328, EC 3.6.1.5). Catalysed by Golgi apyrase: WALSEDRAFT_66984.
* dGTP => dGMP. dGTP + H2O <=> dGMP + Diphosphate (R01855, EC 3.6.1.-). Catalysed by XTP/dITP diphosphohydrolase: WALSEDRAFT_60127.
* dGMP <=> Deoxyguanosine. dGMP + H2O <=> Deoxyguanosine + Orthophosphate (R01968, EC 3.1.3.89). Catalysed by 5'-deoxynucleotidase: WALSEDRAFT_15985.
* dGMP <=> dGDP. ATP + dGMP <=> ADP + dGDP (R02090, EC 2.7.4.8). Catalysed by guanylate kinase: WALSEDRAFT_60112.
* N6-Succino-2-amino-2'-deoxyadenylate => dZMP. N6-Succino-2-amino-2'-deoxyadenylate <=> dZMP + Fumarate (R12851, EC 4.3.2.2). Catalysed by adenylosuccinate lyase: WALSEDRAFT_33886.
* dZMP => dZDP. dZMP + ATP <=> dZDP + ADP (R12852, EC 2.7.4.8). Catalysed by guanylate kinase: WALSEDRAFT_60112.
* dZDP => dZTP. dZDP + ATP <=> dZTP + ADP (R12853, EC 2.7.4.6). Catalysed by nucleoside-diphosphate kinase: WALSEDRAFT_32302, WALSEDRAFT_67245.
* Deoxyguanosine <=> Guanine. Deoxyguanosine + Orthophosphate <=> Guanine + 2-Deoxy-D-ribose 1-phosphate (R01969, EC 2.4.2.1). Catalysed by purine-nucleoside phosphorylase: WALSEDRAFT_65587.
* GTP => GDP. GTP + H2O <=> GDP + Orthophosphate (R00335, EC 3.6.1.5). Catalysed by Golgi apyrase: WALSEDRAFT_66984.
* Guanosine 3'-diphosphate 5'-triphosphate <=> Guanosine 3',5'-bis(diphosphate). Guanosine 3'-diphosphate 5'-triphosphate + H2O <=> Guanosine 3',5'-bis(diphosphate) + Orthophosphate (R03409, EC 3.6.1.11). Catalysed by exopolyphosphatase: WALSEDRAFT_56750, WALSEDRAFT_68149.
* Guanosine 3',5'-bis(diphosphate) <=> GDP. Guanosine 3',5'-bis(diphosphate) + H2O <=> GDP + Diphosphate (R00336, EC 3.1.7.2). Catalysed by guanosine-3',5'-bis(diphosphate) 3'-pyrophosphohydrolase: WALSEDRAFT_69206.
* GTP => 3',5'-Cyclic GMP. GTP <=> 3',5'-Cyclic GMP + Diphosphate (R00434, EC 4.6.1.1). Catalysed by adenylate cyclase: WALSEDRAFT_43426.
* P1,P3-Bis(5'-adenosyl) triphosphate => ADP. P1,P3-Bis(5'-adenosyl) triphosphate + H2O <=> ADP + AMP (R00187, EC 3.6.1.29). Catalysed by bis(5'-adenosyl)-triphosphatase: WALSEDRAFT_43052.
* ITP => IDP. ITP + H2O <=> IDP + Orthophosphate (R00719, EC 3.6.1.5). Catalysed by Golgi apyrase: WALSEDRAFT_66984.
* IDP <=> ITP. ATP + IDP <=> ADP + ITP (R00722, EC 2.7.4.6). Catalysed by nucleoside-diphosphate kinase: WALSEDRAFT_32302, WALSEDRAFT_67245.
* ITP => IMP. ITP + H2O <=> IMP + Diphosphate (R00720, EC 3.6.1.66). Catalysed by XTP/dITP diphosphohydrolase: WALSEDRAFT_60127.
* IDP => IMP. IDP + H2O <=> IMP + Orthophosphate (R00961, EC 3.6.1.5). Catalysed by Golgi apyrase: WALSEDRAFT_66984.
* ADP-ribose => D-Ribose 5-phosphate. ADP-ribose + H2O <=> AMP + D-Ribose 5-phosphate (R01054, EC 3.6.1.13, 3.6.1.-). Catalysed by ADP-ribose diphosphatase: WALSEDRAFT_64121.
* alpha-D-Ribose 1-phosphate <=> D-Ribose 5-phosphate (R01057, EC 5.4.2.2). Catalysed by phosphoglucomutase: WALSEDRAFT_33937.
* XTP => Xanthosine 5'-phosphate. XTP + H2O <=> Xanthosine 5'-phosphate + Diphosphate (R02720, EC 3.6.1.66). Catalysed by XTP/dITP diphosphohydrolase: WALSEDRAFT_60127.
* dIDP <=> dITP. ATP + dIDP <=> ADP + dITP (R03530, EC 2.7.4.6). Catalysed by nucleoside-diphosphate kinase: WALSEDRAFT_32302, WALSEDRAFT_67245.
* dITP => 2'-Deoxyinosine 5'-phosphate. dITP + H2O <=> 2'-Deoxyinosine 5'-phosphate + Diphosphate (R03531, EC 3.6.1.66). Catalysed by XTP/dITP diphosphohydrolase: WALSEDRAFT_60127.
* Sulfate => Adenylyl sulfate. ATP + Sulfate <=> Diphosphate + Adenylyl sulfate (R00529, EC 2.7.7.4). Catalysed by sulfate adenylyltransferase: WALSEDRAFT_59459.
* Adenylyl sulfate => 3'-Phosphoadenylyl sulfate. ATP + Adenylyl sulfate <=> ADP + 3'-Phosphoadenylyl sulfate (R00509, EC 2.7.1.25). Catalysed by adenylylsulfate kinase: WALSEDRAFT_61062.
* Adenylyl sulfate => P1,P4-Bis(5'-adenosyl)tetraphosphate. Adenylyl sulfate + ATP <=> Sulfate + P1,P4-Bis(5'-adenosyl)tetraphosphate (R01618, EC 2.7.7.53). Catalysed by sulfate adenylyltransferase (ADP) / ATP adenylyltransferase: WALSEDRAFT_44815.

[Modules complete in this genome]
* Adenine ribonucleotide biosynthesis, IMP => ADP,ATP (M00049)
* Guanine ribonucleotide biosynthesis, IMP => GDP,GTP (M00050)
* Deoxyribonucleotide biosynthesis, ADP/GDP/CDP/UDP => dATP/dGTP/dCTP/dUTP (M00053)
* PRPP biosynthesis, ribose-5P => PRPP (M00005)
